Riboflavin biosynthesis in Fodinibius sediminis

Class: Cofactor biosynthesis. Proteins placed by automatic annotation (unreviewed entries).

Sub-pathway: 2-hydroxy-3-oxobutyl phosphate from D-ribulose 5-phosphate
Step 1 of 1: 3,4-dihydroxy-2-butanone-4-phosphate synthase (EC 4.1.99.12); GTP cyclohydrolase II (EC 3.5.4.25). Genes: ribBA (SAMN06265218_1016, A0A521AAI4)
  D-ribulose 5-phosphate = (2S)-2-hydroxy-3-oxobutyl phosphate + formate + H(+) [RHEA:18457]
  GTP + 4 H2O = 2,5-diamino-6-hydroxy-4-(5-phosphoribosylamino)-pyrimidine + formate + 2 phosphate + 3 H(+) [RHEA:23704]

Sub-pathway: 5-amino-6-(D-ribitylamino)uracil from GTP
Step 2 of 4: diaminohydroxyphosphoribosylaminopyrimidine deaminase (EC 3.5.4.26); 5-amino-6-(5-phosphoribosylamino)uracil reductase (EC 1.1.1.193). Genes: SAMN06265218_101115 (A0A521AH44)
  2,5-diamino-6-hydroxy-4-(5-phosphoribosylamino)-pyrimidine + H2O + H(+) = 5-amino-6-(5-phospho-D-ribosylamino)uracil + NH4(+) [RHEA:21868]
  5-amino-6-(5-phospho-D-ribitylamino)uracil + NADP(+) = 5-amino-6-(5-phospho-D-ribosylamino)uracil + NADPH + H(+) [RHEA:17845]

Sub-pathway: riboflavin from 2-hydroxy-3-oxobutyl phosphate and 5-amino-6-(D-ribitylamino)uracil
Step 1 of 2: 6,7-dimethyl-8-ribityllumazine synthase (EC 2.5.1.78). Genes: ribH (SAMN06265218_112133, A0A521E0F0)
  (2S)-2-hydroxy-3-oxobutyl phosphate + 5-amino-6-(D-ribitylamino)uracil = 6,7-dimethyl-8-(1-D-ribityl)lumazine + phosphate + 2 H2O + H(+) [RHEA:26152]
